Organism: Buchananella hordeovulneris. Proteins placed by automatic annotation (unreviewed entries).

Member: phosphatidylglycerol--prolipoprotein diacylglyceryl transferase (EC 2.5.1.145). Genes: lgt (BSZ40_02230, A0A1Q5PXI5)
  L-cysteinyl-[prolipoprotein] + a 1,2-diacyl-sn-glycero-3-phospho-(1'-sn-glycerol) = an S-1,2-diacyl-sn-glyceryl-L-cysteinyl-[prolipoprotein] + sn-glycerol 1-phosphate + H(+) [RHEA:56712]

Pathway: lipoprotein biosynthesis (diacylglyceryl transfer) (protein modification) in Buchananella hordeovulneris.
